Organism: Natrinema hispanicum. Proteins placed by automatic annotation (unreviewed entries).

Sub-pathway: L-glutamate 5-semialdehyde from L-glutamate
Step 1 of 2: glutamate 5-kinase (EC 2.7.2.11). Genes: proB (SAMN04488694_102136, A0A1G6ICB2)
  L-glutamate + ATP = L-glutamyl 5-phosphate + ADP [RHEA:14877]
Step 2 of 2: glutamate-5-semialdehyde dehydrogenase (EC 1.2.1.41). Genes: proA (SAMN04488694_102135, A0A1G6IEG2)
  L-glutamate 5-semialdehyde + phosphate + NADP(+) = L-glutamyl 5-phosphate + NADPH + H(+) [RHEA:19541]

Sub-pathway: L-proline from L-glutamate 5-semialdehyde
Step 1 of 1: pyrroline-5-carboxylate reductase (EC 1.5.1.2). Genes: proC (SAMN04488694_102137, A0A1G6ICE1)
  L-proline + NAD(+) = (S)-1-pyrroline-5-carboxylate + NADH + 2 H(+) [RHEA:14105]
  L-proline + NADP(+) = (S)-1-pyrroline-5-carboxylate + NADPH + 2 H(+) [RHEA:14109]

Pathway: L-proline biosynthesis (amino-acid biosynthesis) in Natrinema hispanicum.
